Organism: Snuella sedimenti. Proteins placed by automatic annotation (unreviewed entries).

Member: UDP-3-O-(3-hydroxymyristoyl)glucosamine N-acyltransferase (EC 2.3.1.191). Genes: lpxD (JF259_10545, A0A8J7IWS2), lpxD (JF259_11240, A0A8J7J4Z2)
  a UDP-3-O-[(3R)-3-hydroxyacyl]-alpha-D-glucosamine + a (3R)-hydroxyacyl-[ACP] = a UDP-2-N,3-O-bis[(3R)-3-hydroxyacyl]-alpha-D-glucosamine + holo-[ACP] + H(+) [RHEA:53836]

Pathway: LPS lipid A biosynthesis (bacterial outer membrane biogenesis) in Snuella sedimenti.
